EMBL GEMs Wenyingzhuangia marina DSM 100572: Methylglyoxal Metabolism
Organism: Wenyingzhuangia marina DSM 100572
4 reactions and 3 genes.
The model file names no subsystems; reactions are grouped by the subsystem or pathway that their identifiers have in BiGG, VMH, KEGG or MetaCyc, so a group may be only a fragment of its pathway.

1. Hydroxyacylglutathione hydrolase, EC 3.1.2.6
   H2O + (R)-S-Lactoylglutathione → Reduced glutathione + H+ + D-Lactate  (cytosol)
   Genes: WP_073119634.1

2. Lacaldehyde reductase (R-propane-1,2-diol forming), EC 1.1.1.77
   H+ + D-Lactaldehyde + Nicotinamide adenine dinucleotide - reduced ⇌ (R)-Propane-1,2-diol + Nicotinamide adenine dinucleotide  (cytosol)

3. Methylglyoxal synthase, EC 4.2.3.3
   Dihydroxyacetone phosphate → Methylglyoxal + Phosphate  (cytosol)
   Genes: WP_073119705.1 (can also be spontaneous)

4. Aldose reductase (methylglyoxal), EC 1.1.1.-
   H+ + Methylglyoxal + Nicotinamide adenine dinucleotide phosphate - reduced → Acetol + Nicotinamide adenine dinucleotide phosphate  (cytosol)
   Genes: WP_073118714.1

Genes: WP_073118714.1, WP_073119634.1, WP_073119705.1